# Medtr3g093830 targets

Organism: Medicago truncatula
Source: PlantRegMap
Method: promoter scan with the factor's binding motif, no further support

Genes with the motif in their promoter (564):
Medtr0005s0110, Medtr0005s0160, Medtr0011s0270, Medtr0012s0280, Medtr0015s0140, Medtr0077s0010, Medtr0097s0010, Medtr0136s0020, Medtr0137s0070, Medtr0236s0020, Medtr0428s0040, Medtr0443s0060, Medtr0499s0020, Medtr0552s0020, Medtr0595s0020, Medtr0633s0010, Medtr0697s0010, Medtr1062s0010, Medtr1386s0010, Medtr1857s0010, Medtr1976s0010, Medtr1g007153, Medtr1g012390, Medtr1g012740, Medtr1g012890,
Medtr1g013340, Medtr1g019550, Medtr1g021010, Medtr1g021020, Medtr1g021027, Medtr1g022350, Medtr1g024975, Medtr1g026560, Medtr1g027470, Medtr1g028280, Medtr1g028360, Medtr1g029760, Medtr1g031320, Medtr1g031660, Medtr1g034450, Medtr1g036490, Medtr1g040355, Medtr1g041410, Medtr1g041485, Medtr1g041790, Medtr1g043320, Medtr1g046580, Medtr1g053035, Medtr1g053330, Medtr1g053685,
Medtr1g054525, Medtr1g054570, Medtr1g054880, Medtr1g054885, Medtr1g055265, Medtr1g056280, Medtr1g057290, Medtr1g057370, Medtr1g057920, Medtr1g058050, Medtr1g060470, Medtr1g060930, Medtr1g060940, Medtr1g063120, Medtr1g063870, Medtr1g068880, Medtr1g069105, Medtr1g069540, Medtr1g070405, Medtr1g071810, Medtr1g072310, Medtr1g074910, Medtr1g075420, Medtr1g076930, Medtr1g083430,
Medtr1g083885, Medtr1g084740, Medtr1g086030, Medtr1g091420, Medtr1g093300, Medtr1g095900, Medtr1g099320, Medtr1g099850, Medtr1g102920, Medtr1g105090, Medtr1g105405, Medtr1g105460, Medtr1g110270, Medtr1g111380, Medtr1g114280, Medtr1g115590, Medtr1g115935, Medtr1g492770, Medtr2g005700, Medtr2g005730, Medtr2g006350, Medtr2g007570, Medtr2g008030, Medtr2g010820, Medtr2g012360,
Medtr2g016780, Medtr2g020815, Medtr2g022890, Medtr2g023500, Medtr2g023730, Medtr2g027270, Medtr2g029120, Medtr2g030030, Medtr2g033830, Medtr2g034880, Medtr2g035940, Medtr2g037085, Medtr2g037255, Medtr2g038160, Medtr2g043010, Medtr2g043040, Medtr2g043230, Medtr2g044880, Medtr2g046250, Medtr2g046300, Medtr2g047818, Medtr2g056180, Medtr2g059470, Medtr2g059780, Medtr2g060820,
Medtr2g061670, Medtr2g062350, Medtr2g063837, Medtr2g063873, Medtr2g064810, Medtr2g065840, Medtr2g067980, Medtr2g071770, Medtr2g073640, Medtr2g075610, Medtr2g075950, Medtr2g078930, Medtr2g079960, Medtr2g083520, Medtr2g086730, Medtr2g094120, Medtr2g094750, Medtr2g097370, Medtr2g103070, Medtr2g437610, Medtr2g460960, Medtr3g005790, Medtr3g011270, Medtr3g012200, Medtr3g016240,
Medtr3g016320, Medtr3g020320, Medtr3g027950, Medtr3g031070, Medtr3g034130, Medtr3g035730, Medtr3g037500, Medtr3g040760, Medtr3g040770, Medtr3g045740, Medtr3g052270, Medtr3g056320, Medtr3g056380, Medtr3g057860, Medtr3g060260, Medtr3g060270, Medtr3g060790, Medtr3g061850, Medtr3g068215, Medtr3g079420, Medtr3g080430, Medtr3g080670, Medtr3g081050, Medtr3g083570, Medtr3g085280,
Medtr3g085970, Medtr3g086150, Medtr3g087910, Medtr3g088380, Medtr3g088525, Medtr3g088855, Medtr3g088975, Medtr3g089640, Medtr3g092435, Medtr3g096840, Medtr3g098700, Medtr3g098970, Medtr3g100950, Medtr3g101140, Medtr3g105710, Medtr3g106390, Medtr3g106585, Medtr3g106960, Medtr3g107810, Medtr3g108630, Medtr3g108670, Medtr3g110530, Medtr3g112020, Medtr3g112460, Medtr3g113040,
Medtr3g115620, Medtr3g117280, Medtr3g408340, Medtr3g435230, Medtr3g448970, Medtr3g462150, Medtr3g462310, Medtr3g462350, Medtr3g462390, Medtr3g463480, Medtr3g464490, Medtr3g466430, Medtr3g479620, Medtr4g006460, Medtr4g007650, Medtr4g007850, Medtr4g007860, Medtr4g009635, Medtr4g010060, Medtr4g010720, Medtr4g012560, Medtr4g013145, Medtr4g014240, Medtr4g014300, Medtr4g014750,
Medtr4g015130, Medtr4g018940, Medtr4g021030, Medtr4g021033, Medtr4g022650, Medtr4g022950, Medtr4g024820, Medtr4g025930, Medtr4g027305, Medtr4g031010, Medtr4g031190, Medtr4g031770, Medtr4g033395, Medtr4g036080, Medtr4g036170, Medtr4g037005, Medtr4g043630, Medtr4g046870, Medtr4g049340, Medtr4g049350, Medtr4g051340, Medtr4g051615, Medtr4g052260, Medtr4g052790, Medtr4g053520,
Medtr4g057575, Medtr4g058025, Medtr4g059670, Medtr4g061190, Medtr4g061823, Medtr4g061910, Medtr4g062330, Medtr4g062340, Medtr4g063830, Medtr4g065113, Medtr4g065610, Medtr4g068280, Medtr4g070200, Medtr4g070670, Medtr4g074990, Medtr4g074995, Medtr4g076170, Medtr4g076370, Medtr4g076810, Medtr4g077707, Medtr4g077713, Medtr4g079580, Medtr4g081685, Medtr4g083140, Medtr4g084050,
Medtr4g085630, Medtr4g086440, Medtr4g087690, Medtr4g087875, Medtr4g088875, Medtr4g091760, Medtr4g093580, Medtr4g094488, Medtr4g095630, Medtr4g095730, Medtr4g098830, Medtr4g099020, Medtr4g100730, Medtr4g104860, Medtr4g104980, Medtr4g105070, Medtr4g106410, Medtr4g107780, Medtr4g108250, Medtr4g112610, Medtr4g113090, Medtr4g113960, Medtr4g113990, Medtr4g114070, Medtr4g114643,
Medtr4g114940, Medtr4g116880, Medtr4g117540, Medtr4g118590, Medtr4g124795, Medtr4g126080, Medtr4g128840, Medtr4g130810, Medtr4g451275, Medtr5g004980, Medtr5g008250, Medtr5g008470, Medtr5g008480, Medtr5g009830, Medtr5g010400, Medtr5g014040, Medtr5g015850, Medtr5g017210, Medtr5g017830, Medtr5g018050, Medtr5g018060, Medtr5g018510, Medtr5g019165, Medtr5g021030, Medtr5g023060,
Medtr5g023480, Medtr5g028350, Medtr5g029935, Medtr5g030490, Medtr5g032370, Medtr5g032870, Medtr5g034450, Medtr5g035850, Medtr5g036080, Medtr5g036180, Medtr5g038570, Medtr5g040660, Medtr5g042320, Medtr5g042410, Medtr5g043140, Medtr5g043920, Medtr5g045520, Medtr5g046430, Medtr5g046945, Medtr5g047670, Medtr5g055720, Medtr5g058470, Medtr5g061460, Medtr5g061560, Medtr5g062290,
Medtr5g066430, Medtr5g073830, Medtr5g075980, Medtr5g077080, Medtr5g077710, Medtr5g078710, Medtr5g082000, Medtr5g083150, Medtr5g083860, Medtr5g086040, Medtr5g086650, Medtr5g087710, Medtr5g088850, Medtr5g090690, Medtr5g092350, Medtr5g092440, Medtr5g093220, Medtr5g094370, Medtr5g094840, Medtr5g095220, Medtr5g095540, Medtr5g095660, Medtr5g459010, Medtr5g464750, Medtr6g004700,
Medtr6g004710, Medtr6g006775, Medtr6g006800, Medtr6g008140, Medtr6g012640, Medtr6g015665, Medtr6g017165, Medtr6g018650, Medtr6g022460, Medtr6g027030, Medtr6g028110, Medtr6g029420, Medtr6g034655, Medtr6g037080, Medtr6g037090, Medtr6g039190, Medtr6g045187, Medtr6g046760, Medtr6g053270, Medtr6g053790, Medtr6g055020, Medtr6g057740, Medtr6g065700, Medtr6g071317, Medtr6g071985,
Medtr6g072730, Medtr6g074880, Medtr6g076210, Medtr6g076220, Medtr6g077950, Medtr6g078410, Medtr6g078865, Medtr6g079520, Medtr6g081950, Medtr6g082730, Medtr6g082870, Medtr6g082940, Medtr6g083190, Medtr6g083980, Medtr6g084470, Medtr6g084940, Medtr6g088460, Medtr6g088715, Medtr6g090545, Medtr6g444930, Medtr6g452670, Medtr6g463360, Medtr6g464160, Medtr6g464360, Medtr7g005390,
Medtr7g006370, Medtr7g007580, Medtr7g009070, Medtr7g010220, Medtr7g010440, Medtr7g011950, Medtr7g013140, Medtr7g015780, Medtr7g016910, Medtr7g018420, Medtr7g021380, Medtr7g021780, Medtr7g027013, Medtr7g027120, Medtr7g028435, Medtr7g033705, Medtr7g033765, Medtr7g034295, Medtr7g035290, Medtr7g037795, Medtr7g051230, Medtr7g056243, Medtr7g056257, Medtr7g056670, Medtr7g056727,
Medtr7g060370, Medtr7g060475, Medtr7g060770, Medtr7g062790, Medtr7g063090, Medtr7g063170, Medtr7g063540, Medtr7g065600, Medtr7g068020, Medtr7g068150, Medtr7g072993, Medtr7g073710, Medtr7g075810, Medtr7g078710, Medtr7g079030, Medtr7g080230, Medtr7g080550, Medtr7g081280, Medtr7g081340, Medtr7g082590, Medtr7g082600, Medtr7g083240, Medtr7g083330, Medtr7g085340, Medtr7g085490,
Medtr7g087140, Medtr7g087805, Medtr7g088040, Medtr7g088950, Medtr7g090720, Medtr7g090775, Medtr7g091290, Medtr7g098550, Medtr7g099830, Medtr7g100030, Medtr7g101220, Medtr7g101810, Medtr7g102990, Medtr7g105660, Medtr7g109320, Medtr7g110090, Medtr7g111040, Medtr7g117920, Medtr7g407000, Medtr7g451170, Medtr8g007235, Medtr8g007520, Medtr8g010090, Medtr8g012380, Medtr8g012390,
Medtr8g012400, Medtr8g012705, Medtr8g013580, Medtr8g013600, Medtr8g014700, Medtr8g014870, Medtr8g017100, Medtr8g018260, Medtr8g019730, Medtr8g024680, Medtr8g027565, Medtr8g028280, Medtr8g028920, Medtr8g030500, Medtr8g031250, Medtr8g033000, Medtr8g035990, Medtr8g040910, Medtr8g041220, Medtr8g042330, Medtr8g042440, Medtr8g042470, Medtr8g052205, Medtr8g056100, Medtr8g057780,
Medtr8g059495, Medtr8g061890, Medtr8g062550, Medtr8g063440, Medtr8g067533, Medtr8g068900, Medtr8g069660, Medtr8g069895, Medtr8g069925, Medtr8g072340, Medtr8g072350, Medtr8g072510, Medtr8g073130, Medtr8g074730, Medtr8g075195, Medtr8g075300, Medtr8g076490, Medtr8g078710, Medtr8g080700, Medtr8g087130, Medtr8g088370, Medtr8g090280, Medtr8g094290, Medtr8g095040, Medtr8g096410,
Medtr8g099300, Medtr8g099320, Medtr8g099325, Medtr8g099765, Medtr8g101360, Medtr8g104390, Medtr8g104770, Medtr8g447290, Medtr8g467700, Medtr8g468080, Medtr8g468450, Medtr8g468600, Medtr8g469140, Medtr8g469150
